Polyunsaturated fatty acid biosynthesis in Catharus ustulatus

Class: Lipid metabolism. Proteins placed by automatic annotation (unreviewed entries).

Member: very-long-chain 3-oxoacyl-CoA synthase (EC 2.3.1.199). Genes: ELOVL2 (A0A8C3TKL1)
  a very-long-chain acyl-CoA + malonyl-CoA + H(+) = a very-long-chain 3-oxoacyl-CoA + CO2 + CoA [RHEA:32727]
Member: very-long-chain 3-oxoacyl-CoA synthase (EC 2.3.1.199). Genes: ELOVL5 (A0A8C3VH24)
  a very-long-chain acyl-CoA + malonyl-CoA + H(+) = a very-long-chain 3-oxoacyl-CoA + CO2 + CoA [RHEA:32727]
  (5Z,8Z,11Z,14Z)-eicosatetraenoyl-CoA + malonyl-CoA + H(+) = (7Z,10Z,13Z,16Z)-3-oxodocosatetraenoyl-CoA + CO2 + CoA [RHEA:36475]
  (9Z)-octadecenoyl-CoA + malonyl-CoA + H(+) = 3-oxo-(11Z)-eicosenoyl-CoA + CO2 + CoA [RHEA:36511]
  (9Z,12Z,15Z)-octadecatrienoyl-CoA + malonyl-CoA + H(+) = (11Z,14Z,17Z)-3-oxoeicosatrienoyl-CoA + CO2 + CoA [RHEA:36523]
  (9Z,12Z)-octadecadienoyl-CoA + malonyl-CoA + H(+) = (11Z,14Z)-3-oxoicosa-11,14-dienoyl-CoA + CO2 + CoA [RHEA:36503]
  (6Z,9Z,12Z,15Z)-octadecatetraenoyl-CoA + malonyl-CoA + H(+) = 3-oxo-(8Z,11Z,14Z,17Z)-eicosatetraenoyl-CoA + CO2 + CoA [RHEA:35391]
  (6Z,9Z,12Z)-octadecatrienoyl-CoA + malonyl-CoA + H(+) = 3-oxo-(8Z,11Z,14Z)-eicosatrienoyl-CoA + CO2 + CoA [RHEA:35379]
  (9Z)-hexadecenoyl-CoA + malonyl-CoA + H(+) = 3-oxo-(11Z)-octadecenoyl-CoA + CO2 + CoA [RHEA:39675]
  (11Z)-octadecenoyl-CoA + malonyl-CoA + H(+) = 3-oxo-(13Z)-eicosenoyl-CoA + CO2 + CoA [RHEA:39679]
Other members. Genes: FADS2 (A0A8C3UCX6), FADS1 (A0A8C3UDZ2), LOC116998166 (A0A8C3UEW8), LOC116997747 (A0A8C3UIE0)
